EMBL GEMs Piscibacillus halophilus DSM 21633: Valine, leucine, and isoleucine metabolism
Organism: Piscibacillus halophilus DSM 21633
13 reactions and 6 genes.
The model file names no subsystems; reactions are grouped by the subsystem or pathway that their identifiers have in BiGG, VMH, KEGG or MetaCyc, so a group may be only a fragment of its pathway.

1. 3-hydroxyisobutyryl-CoA hydrolase, EC 3.1.2.4
   H2O + (S)-3-Hydroxyisobutyryl-CoA => Coenzyme A + H+ + 3-Hydroxy-2-methylpropanoate  (cytosol)

2. 2-aceto-2-hydroxybutanoate synthase, EC 2.2.1.6
   2-Oxobutanoate + H+ + Pyruvate => (S)-2-Aceto-2-hydroxybutanoate + CO2  (cytosol)

3. Ketol-acid reductoisomerase (2-Acetolactate), EC 1.1.1.86
   (S)-2-Aceto-2-hydroxybutanoate + H+ + Nicotinamide adenine dinucleotide phosphate - reduced <=> (R)-2,3-Dihydroxy-3-methylpentanoate + Nicotinamide adenine dinucleotide phosphate  (cytosol)

4. Dihydroxy-acid dehydratase (2,3-dihydroxy-3-methylpentanoate), EC 4.2.1.9
   (R)-2,3-Dihydroxy-3-methylpentanoate => (S)-3-Methyl-2-oxopentanoate + H2O  (cytosol)
   Genes: WP_091773498.1

5. Isoleucine transaminase, EC 2.6.1.42
   2-Oxoglutarate + L-Isoleucine <=> (S)-3-Methyl-2-oxopentanoate + L-Glutamate  (cytosol)
   Genes: WP_091773631.1

6. Leucine transaminase, EC 2.6.1.67
   2-Oxoglutarate + L-Leucine <=> 4-Methyl-2-oxopentanoate + L-Glutamate  (cytosol)
   Genes: WP_091773631.1

7. L leucine dehydrogenase, EC 1.4.1.9
   H2O + L-Leucine + Nicotinamide adenine dinucleotide <=> 4-Methyl-2-oxopentanoate + H+ + Nicotinamide adenine dinucleotide - reduced + Ammonium  (cytosol)
   Genes: WP_091772350.1

8. Valine transaminase, EC 2.6.1.6
   2-Oxoglutarate + L-Valine <=> 3-Methyl-2-oxobutanoate + L-Glutamate  (cytosol)
   Genes: WP_091773631.1

9. Valine dehydrogenase, EC 1.4.1.23, 1.4.1.9
   H2O + Nicotinamide adenine dinucleotide + L-Valine <=> 3-Methyl-2-oxobutanoate + H+ + Nicotinamide adenine dinucleotide - reduced + Ammonium  (cytosol)
   Genes: WP_091772350.1

10. Acetolactate synthase, EC 2.2.1.6
   H+ + 2 Pyruvate => (S)-2-Acetolactate + CO2  (cytosol)

11. Ketol-acid reductoisomerase (2,3-dihydroxy-3-methylbutanoate), EC 1.1.1.86
   (R)-2,3-Dihydroxy-3-methylbutanoate + Nicotinamide adenine dinucleotide phosphate <=> (S)-2-Acetolactate + H+ + Nicotinamide adenine dinucleotide phosphate - reduced  (cytosol)

12. Acyl CoA dehydrogenase  isobutyryl CoA, EC 1.3.99.2
   O2 + 2 Isobutyryl-CoA => 2 H2O + 2 2-Methylprop-2-enoyl-CoA  (cytosol)
   Genes: WP_091773248.1 or WP_091773658.1 or WP_091774167.1

13. Dihydroxy-acid dehydratase (2,3-dihydroxy-3-methylbutanoate), EC 4.2.1.9
   (R)-2,3-Dihydroxy-3-methylbutanoate => 3-Methyl-2-oxobutanoate + H2O  (cytosol)
   Genes: WP_091773498.1